Prephenate biosynthesis in Penicillium antarcticum

Class: Metabolic intermediate biosynthesis. Proteins placed by automatic annotation (unreviewed entries).

Sub-pathway: prephenate from chorismate
Step 1 of 1: chorismate mutase (EC 5.4.99.5). Genes: PENANT_c007G04054 (A0A1V6QBP4)
  chorismate = prephenate [RHEA:13897]
